Organism: Eucalyptus grandis
Source: MapMan bin assignment (PLAZA 5.0)

Genes assigned to this bin (6):
LOC104445208, LOC104450645, LOC104420897, LOC104423239, LOC104420900, LOC104414844

MapMan bin: Protein homeostasis > protein quality control > cytosolic  Hsp70 chaperone system > chaperone (Hsp70)
Identifier: 19.1.5.1
Parent bin: Protein homeostasis > protein quality control > cytosolic  Hsp70 chaperone system
